Solute transport > primary active transport > VHP PPase family > proton-translocating pyrophosphatase (VHP2)
Chenopodium quinoa, MapMan bin assignment (PLAZA 5.0)

Identifier: 24.1.4.2
Parent bin: Solute transport > primary active transport > VHP PPase family

Genes assigned to this bin (2):
- LOC110687940 (pyrophosphate-energized membrane proton pump 3-like)
- LOC110726793 (pyrophosphate-energized membrane proton pump 3)
